MapMan bin: Lipid metabolism > lipid degradation > triacylglycerol lipase activities > diacyl-/triacylglycerol lipase activities > lipase (Patatin/SDP)
Species: Lupinus albus
Database: MapMan bin assignment (PLAZA 5.0)
Identifier: 5.7.1.2.1
Parent bin: Lipid metabolism > lipid degradation > triacylglycerol lipase activities > diacyl-/triacylglycerol lipase activities

Genes assigned to this bin (2):
- Lalb_Chr21g0316661
- Lalb_Chr25g0286991
